Subunit: PCDHGB7
Organism: Homo sapiens

Predicted complexes listed under this subunit:
PCDHGB7, PCDHGA4 [hu.MAP3]
PCDHGA12, LTBP1, NPAP1, PCDHB14, PCDHGB7, PCDHGA9, PCDHGA8, PCDHGA7, PCDHGA4, PCDHGA3, PCDHGA10, PCDHA9, PCDHA11, PCDHAC2 [hu.MAP3]
PCDHGA12, LTBP1, NPAP1, PCDHB14, PCDHGB7, PCDHGA9, PCDHGA8, PCDHGA7, PCDHGA5, PCDHGA4, PCDHGA3, PCDHGA10, PCDHA9, PCDHA11, PCDHAC2 [hu.MAP3]